Hexose metabolism in Mikania micrantha

Class: Carbohydrate metabolism. Proteins placed by automatic annotation (unreviewed entries).

Member: aldose 1-epimerase (EC 5.1.3.3). Genes: E3N88_43342 (A0A5N6LFC9), E3N88_24290 (A0A5N6NGU2)
  alpha-D-glucose = beta-D-glucose [RHEA:10264]
Member: hexokinase (EC 2.7.1.1). Genes: E3N88_40808 (A0A5N6LPN2), E3N88_06057 (A0A5N6PNE7), E3N88_06038 (A0A5N6PNI2)
  a D-hexose + ATP = a D-hexose 6-phosphate + ADP + H(+) [RHEA:22740]
  D-fructose + ATP = D-fructose 6-phosphate + ADP + H(+) [RHEA:16125]
Other members. Genes: E3N88_30071 (A0A5N6ML62), E3N88_24643 (A0A5N6N2F8), E3N88_22792 (A0A5N6NBG2), E3N88_16185 (A0A5N6P0T4), E3N88_11757 (A0A5N6P506), E3N88_09940 (A0A5N6PAE9), E3N88_00638 (A0A5N6PYZ7)
